# Arginine biosynthesis - Edaphobacter sp. 12200R-103
KEGG pathway eda00220
Organism: Edaphobacter sp. 12200R-103 (Prokaryotes > Bacteria > Acidobacteriota > Edaphobacter)
Projected from a reference pathway through KEGG orthologs, so not all of it need apply to this organism.
Class: Metabolism > Amino acid metabolism

## Ornithine biosynthesis, glutamate => ornithine (module M00028, complete in this genome)
1) L-Glutamate => N-Acetyl-L-glutamate. Acetyl-CoA + L-Glutamate <=> CoA + N-Acetyl-L-glutamate (R00259, EC 2.3.1.1). Catalysed by amino-acid N-acetyltransferase: GWR55_04805; glutamate N-acetyltransferase / amino-acid N-acetyltransferase: argJ (GWR55_05240).
2) N-Acetyl-L-glutamate => N-Acetyl-L-glutamate 5-phosphate. ATP + N-Acetyl-L-glutamate <=> ADP + N-Acetyl-L-glutamate 5-phosphate (R02649, EC 2.7.2.8). Catalysed by acetylglutamate kinase: argB (GWR55_04785).
3) N-Acetyl-L-glutamate 5-phosphate => N-Acetyl-L-glutamate 5-semialdehyde. N-Acetyl-L-glutamate 5-semialdehyde + Orthophosphate + NADP+ <=> N-Acetyl-L-glutamate 5-phosphate + NADPH + H+ (R03443, EC 1.2.1.38). Catalysed by N-acetyl-gamma-glutamyl-phosphate reductase: argC (GWR55_04780).
4) N-Acetyl-L-glutamate 5-semialdehyde => N-Acetylornithine. N-Acetylornithine + 2-Oxoglutarate <=> N-Acetyl-L-glutamate 5-semialdehyde + L-Glutamate (R02283, EC 2.6.1.11). Catalysed by acetylornithine/N-succinyldiaminopimelate aminotransferase: GWR55_04790.
5) N-Acetylornithine => L-Ornithine. N-Acetylornithine + H2O <=> Acetate + L-Ornithine (R00669, EC 3.5.1.16). Catalysed by acetylornithine deacetylase: GWR55_04300. Alternatively: N-Acetylornithine + L-Glutamate <=> L-Ornithine + N-Acetyl-L-glutamate (R02282, EC 2.3.1.35). Catalysed by glutamate N-acetyltransferase / amino-acid N-acetyltransferase: argJ.

## Ornithine-ammonia cycle (module M00978, complete in this genome)
1) Ammonia => L-Glutamine. ATP + L-Glutamate + Ammonia <=> ADP + Orthophosphate + L-Glutamine (R00253, EC 6.3.1.2). Catalysed by glutamine synthetase: GWR55_06050.
2) L-Glutamine => Carbamoyl phosphate. 2 ATP + L-Glutamine + HCO3- + H2O <=> 2 ADP + Orthophosphate + L-Glutamate + Carbamoyl phosphate (R00575, EC 6.3.5.5). Catalysed by carbamoyl-phosphate synthase large subunit: carB (GWR55_03520); carbamoyl-phosphate synthase small subunit: carA (GWR55_03515).
3) Carbamoyl phosphate => L-Citrulline. Carbamoyl phosphate + L-Ornithine <=> Orthophosphate + L-Citrulline (R01398, EC 2.1.3.3). Catalysed by ornithine carbamoyltransferase: argF (GWR55_04795).
4) L-Citrulline => N-(L-Arginino)succinate. ATP + L-Citrulline + L-Aspartate <=> AMP + Diphosphate + N-(L-Arginino)succinate (R01954, EC 6.3.4.5). Catalysed by argininosuccinate synthase: argG (GWR55_17845).
5) N-(L-Arginino)succinate => L-Arginine. N-(L-Arginino)succinate <=> Fumarate + L-Arginine (R01086, EC 4.3.2.1). Catalysed by argininosuccinate lyase: argH (GWR55_04800), argH (GWR55_17035).
6) L-Arginine => CO2 + Ammonia. L-Arginine + 2 H2O <=> L-Ornithine + CO2 + 2 Ammonia (R13308, EC 3.5.3.27). Catalysed by arginine dihydrolase: GWR55_04335, GWR55_08140.

## Further reactions
  N-Acetyl-L-citrulline => L-Citrulline. N-Acetyl-L-citrulline + H2O <=> Acetate + L-Citrulline (R09107, EC 3.5.1.16). Catalysed by acetylornithine deacetylase: GWR55_04300.
  L-Glutamate <=> Ammonia. L-Glutamate + NAD+ + H2O <=> 2-Oxoglutarate + Ammonia + NADH + H+ (R00243, EC 1.4.1.3). Catalysed by glutamate dehydrogenase (NAD(P)+): GWR55_10800.
  L-Glutamate <=> Ammonia. L-Glutamate + NADP+ + H2O <=> 2-Oxoglutarate + Ammonia + NADPH + H+ (R00248, EC 1.4.1.3, 1.4.1.4). Catalysed by glutamate dehydrogenase (NAD(P)+): GWR55_10800; glutamate dehydrogenase (NADP+): gdhA (GWR55_05145).
  L-Glutamine => Ammonia. L-Glutamine + H2O <=> L-Glutamate + Ammonia (R00256, EC 3.5.1.2, 6.3.5.5). Catalysed by carbamoyl-phosphate synthase large subunit: carB; carbamoyl-phosphate synthase small subunit: carA; phosphoribosylformylglycinamidine synthase subunit PurQ / glutaminase: purQ (GWR55_05385).
  2-Oxoglutarate => L-Glutamate. L-Aspartate + 2-Oxoglutarate <=> Oxaloacetate + L-Glutamate (R00355, EC 2.6.1.1). Catalysed by aspartate aminotransferase: GWR55_10215.

## Other genes on the map
  GWR55_12380: hypothetical protein [K05826]

## Modules complete in this genome
  Ornithine biosynthesis, glutamate => ornithine (M00028)
  Arginine biosynthesis, ornithine => arginine (M00844)
  Ornithine-ammonia cycle (M00978)
